# Solute transport > channels > MIP family > plasma membrane intrinsic protein (PIP)

Organism: Erigeron canadensis
Source: MapMan bin assignment (PLAZA 5.0)

Genes assigned to this bin (15):
ECA232G1722, ECA233G0794, ECA233G1454, ECA233G4040, ECA233G4629, ECA233G6186, ECA238G1015, ECA238G2483, ECA238G3048, ECA238G3213, ECA238G4276, ECA240G2453, ECA246G2123, ECA246G4393, ECA248G2548

Identifier: 24.3.1.2
Parent bin: Solute transport > channels > MIP family
